A KEGG organism pathway
Organism: Herpailurus yagouaroundi (jaguarundi) (Eukaryotes > Animals > Mammals > Carnivora)
The steps and any description are KEGG's general ones. This genome's genes are matched to them by orthology.

Reaction sequence 1 (genes listed for only part of it)
1. L-Aspartate => Iminoaspartate. L-Aspartate + NAD+ <=> Iminoaspartate + NADH + H+ (R07410, EC 1.4.1.21). Catalysed by aspartate dehydrogenase: ASPDH (121018953). Alternatively: L-Aspartate + NADP+ <=> Iminoaspartate + NADPH + H+ (R07407, EC 1.4.1.21). Catalysed by aspartate dehydrogenase: ASPDH.
2. Iminoaspartate => Quinolinate. Reaction R04292. No gene is listed for this step.
3. Quinolinate => Nicotinate D-ribonucleotide. Nicotinate D-ribonucleotide + Diphosphate + CO2 <=> Quinolinate + 5-Phospho-alpha-D-ribose 1-diphosphate (R03348, EC 2.4.2.19). Catalysed by nicotinate-nucleotide pyrophosphorylase (carboxylating): QPRT (121022154).
4. Nicotinate D-ribonucleotide <=> Deamino-NAD+. ATP + Nicotinate D-ribonucleotide <=> Diphosphate + Deamino-NAD+ (R03005, EC 2.7.7.1, 2.7.7.18). Catalysed by nicotinamide mononucleotide adenylyltransferase: NMNAT2 (121011827), NMNAT1 (121020604), NMNAT3 (121033740).
5. Deamino-NAD+ => NAD+. ATP + Deamino-NAD+ + L-Glutamine + H2O <=> AMP + Diphosphate + NAD+ + L-Glutamate (R00257, EC 6.3.5.1). Catalysed by NAD+ synthase (glutamine-hydrolysing): NADSYN1 (121023949).

Further reactions
Nicotinate D-ribonucleotide <=> Nicotinate. Nicotinate D-ribonucleotide + Diphosphate + ADP + Orthophosphate <=> Nicotinate + 5-Phospho-alpha-D-ribose 1-diphosphate + ATP + H2O + H+ (R01724, EC 6.3.4.21). Catalysed by nicotinate phosphoribosyltransferase: NAPRT (121043106).
Nicotinate D-ribonucleotide => Nicotinate D-ribonucleoside. Nicotinate D-ribonucleotide + H2O <=> Nicotinate D-ribonucleoside + Orthophosphate (R03346, EC 3.1.3.5). Catalysed by 5'-nucleotidase: NT5C1B (121044148), NT5C2 (121037176), NT5M (121015736), NT5C (121017902), NT5C1A (121026907), NT5DC4 (121044531); 5'-nucleotidase: NT5E (121029744).
Nicotinate D-ribonucleoside <=> Nicotinate. Nicotinate D-ribonucleoside + Orthophosphate <=> Nicotinate + alpha-D-Ribose 1-phosphate + H+ (R02295, EC 2.4.2.1). Catalysed by purine-nucleoside phosphorylase: PNP (121031404).
Nicotinate D-ribonucleoside => Nicotinate D-ribonucleotide. Nicotinate D-ribonucleotide + ADP <=> Nicotinate D-ribonucleoside + ATP (R03347, EC 2.7.1.173). Catalysed by nicotinamide/nicotinate riboside kinase: NMRK1 (121013614).
Deamino-NAD+ => Nicotinate D-ribonucleotide. Deamino-NAD+ + H2O <=> AMP + Nicotinate D-ribonucleotide (R03004, EC 3.6.1.22, 3.6.1.9). Catalysed by ectonucleotide pyrophosphatase/phosphodiesterase family member 1/3: ENPP1 (121013461), ENPP3 (121013462); NAD+ diphosphatase: NUDT12 (121012231), NUDT13 (121036784).
NAD+ => Nicotinamide. NAD+ + H2O <=> Nicotinamide + ADP-ribose (R00102, EC 3.2.2.6). Catalysed by ADP-ribosyl cyclase 1: CD38 (121038074); ADP-ribosyl cyclase 2: BST1 (121038087); NAD(+) hydrolase SARM1: SARM1 (121017184).
Nicotinamide => 1-Methylnicotinamide. S-Adenosyl-L-methionine + Nicotinamide + H+ <=> S-Adenosyl-L-homocysteine + 1-Methylnicotinamide (R01269, EC 2.1.1.1). Catalysed by nicotinamide N-methyltransferase: 121035411, 121035413.
1-Methylnicotinamide => N1-Methyl-4-pyridone-5-carboxamide. 1-Methylnicotinamide + Oxygen + H2O <=> N1-Methyl-4-pyridone-5-carboxamide + Hydrogen peroxide + H+ (R04085, EC 1.2.3.1). Catalysed by aldehyde oxidase: 121030893.
1-Methylnicotinamide => N1-Methyl-2-pyridone-5-carboxamide. 1-Methylnicotinamide + Oxygen + H2O <=> N1-Methyl-2-pyridone-5-carboxamide + Hydrogen peroxide + H+ (R08408, EC 1.2.3.1). Catalysed by aldehyde oxidase: 121030893.
NAD+ => Nicotinamide D-ribonucleotide. NAD+ + H2O <=> AMP + Nicotinamide D-ribonucleotide (R00103, EC 3.6.1.22, 3.6.1.9). Catalysed by ectonucleotide pyrophosphatase/phosphodiesterase family member 1/3: ENPP1, ENPP3; NAD+ diphosphatase: NUDT12, NUDT13.
Nicotinamide D-ribonucleotide <=> NAD+. ATP + Nicotinamide D-ribonucleotide <=> Diphosphate + NAD+ (R00137, EC 2.7.7.1, 2.7.7.18). Catalysed by nicotinamide mononucleotide adenylyltransferase: NMNAT2, NMNAT1, NMNAT3.
NAD+ => NADP+. ATP + NAD+ <=> ADP + NADP+ (R00104, EC 2.7.1.23). Catalysed by NAD+ kinase: NADK (121019268), NADK2 (121043534).
NADP+ => Nicotinamide. NADP+ + Nicotinate <=> Nicotinamide + Nicotinic acid adenine dinucleotide phosphate (R00119, EC 2.4.99.20). Catalysed by ADP-ribosyl cyclase 1: CD38; ADP-ribosyl cyclase 2: BST1.
NAD+ => Nicotinamide. NAD+ + Histone N6-acetyl-L-lysine + H2O <=> Nicotinamide + Histone-L-lysine + O-Acetyl-ADP-ribose + H+ (R10633, EC 2.3.1.286). Catalysed by NAD-dependent protein deacetylase sirtuin 1: SIRT1 (121036697); NAD-dependent protein deacetylase sirtuin 2: SIRT2 (121011488); NAD-dependent protein deacetylase sirtuin 3: SIRT3 (121022774); NAD-dependent protein deacetylase/lipoamidase sirtuin 4: SIRT4 (121010236); NAD-dependent protein deacetylase sirtuin 5: SIRT5 (121020592); NAD-dependent protein deacetylase sirtuin 6: SIRT6 (121021491); NAD-dependent protein deacetylase sirtuin 7: SIRT7 (121018077).
NAD+ => Nicotinamide. NAD+ + Protein N6-acetyl-L-lysine + H2O <=> Nicotinamide + Protein lysine + O-Acetyl-ADP-ribose + H+ (R10634, EC 2.3.1.286). Catalysed by NAD-dependent protein deacetylase sirtuin 1: SIRT1; NAD-dependent protein deacetylase sirtuin 2: SIRT2; NAD-dependent protein deacetylase sirtuin 3: SIRT3; NAD-dependent protein deacetylase/lipoamidase sirtuin 4: SIRT4; NAD-dependent protein deacetylase sirtuin 5: SIRT5; NAD-dependent protein deacetylase sirtuin 6: SIRT6; NAD-dependent protein deacetylase sirtuin 7: SIRT7.
NAD+ <=> NADP+. NADPH + NAD+ + H+ <=> NADP+ + NADH + H+ (R13176, EC 7.1.1.1). Catalysed by proton-translocating NAD(P)+ transhydrogenase: NNT (121044390).
Nicotinamide D-ribonucleotide <=> Nicotinamide. Nicotinamide D-ribonucleotide + Diphosphate <=> Nicotinamide + 5-Phospho-alpha-D-ribose 1-diphosphate (R01271, EC 2.4.2.12). Catalysed by nicotinamide phosphoribosyltransferase: NAMPT (121028869).
Nicotinamide D-ribonucleotide => Nicotinamide-beta-riboside. Nicotinamide D-ribonucleotide + H2O <=> Nicotinamide-beta-riboside + Orthophosphate (R02323, EC 3.1.3.5). Catalysed by 5'-nucleotidase: NT5C1B, NT5C2, NT5M, NT5C, NT5C1A, NT5DC4; 5'-nucleotidase: NT5E.
Nicotinamide-beta-riboside <=> Nicotinamide. Nicotinamide-beta-riboside + Orthophosphate <=> Nicotinamide + alpha-D-Ribose 1-phosphate (R02294, EC 2.4.2.1). Catalysed by purine-nucleoside phosphorylase: PNP.
Nicotinamide-beta-riboside => Nicotinamide D-ribonucleotide. ATP + Nicotinamide-beta-riboside <=> ADP + Nicotinamide D-ribonucleotide (R02324, EC 2.7.1.22). Catalysed by nicotinamide/nicotinate riboside kinase: NMRK1.

Compounds on the reference map, across all species
NAD+; NADP+; Pyruvate; Succinate; L-Aspartate; Glycerone phosphate; Fumarate; Nicotinamide; Propanoate; Succinate semialdehyde; Nicotinate; 4-Aminobutanoate; Nicotinamide D-ribonucleotide; Nicotine; Deamino-NAD+; 2,3-Dimethylmaleate; 6-Hydroxynicotinate; (S)-6-Hydroxynicotine; 2,5-Dihydroxypyridine; Nicotinate D-ribonucleotide; 6-Hydroxypseudooxynicotine; Maleic acid; Maleamate; Methylitaconate; 1-Methylnicotinamide; 2-Methyleneglutarate; (R)-6-Hydroxynicotine; 2,6-Dihydroxypyridine; Nicotinamide-beta-riboside; 2,3,6-Trihydroxypyridine; (2R,3S)-2,3-Dimethylmalate; Quinolinate; 6-Oxo-1,4,5,6-tetrahydronicotinate; Nicotinurate; Iminoaspartate; Nicotinate D-ribonucleoside; N1-Methyl-2-pyridone-5-carboxamide; N1-Methyl-4-pyridone-5-carboxamide; 1-Methylpyrrolinium; 2,6-Dihydroxynicotinate; 2,6-Dihydroxypseudooxynicotine; 4-Methylaminobutyrate; 2,6-Dihydroxy-N-methylmyosmine; Blue pigment; 2-Formylglutarate; (R)-Nicotine; (S)-2-(Hydroxymethyl)glutarate; N-Formylmaleamic acid; 4-Oxo-1-(3-pyridyl)-1-butanone; 3-Succinoylpyridine; 6-Hydroxy-3-succinoylpyridine; Pseudooxynicotine; 3,3'-Bipyridine-2,2',5,5',6,6'-hexol; 5-(N-Methyl-4,5-dihydro-1H-pyrrol-2-yl)pyridin-2-ol; N-Methylmyosmine

This pathway is Nicotinate and nicotinamide metabolism - Herpailurus yagouaroundi (jaguarundi).
KEGG pathway pyu00760
Class: Metabolism > Metabolism of cofactors and vitamins

Modules complete in this genome
NAD biosynthesis, tryptophan => quinolinate => NAD (M00912)

Related pathways
Citrate cycle (TCA cycle); Alanine, aspartate and glutamate metabolism; Tryptophan metabolism; Pyruvate metabolism
